Roseitalea-porphyridii (paromita98/RECONSTRUCTION-OF-GENOME-SCALE-METABOLIC-MODEL): UDP-N-acetylmuramoyl-pentapeptide biosynthesis II (lysine-containing)
Organism: Roseitalea porphyridii
10 reactions and 7 genes.

1. glutamate racemase (rxn00193_c0), EC 5.1.1.3
   L-Glutamate <-> D-Glutamate  (cytosol)

2. UDP-N-acetylmuramoyl-L-alanine:D-glutamate ligase(ADP-forming) (rxn02008_c0), EC 6.3.2.9
   ATP + D-Glutamate + UDP-N-acetylmuramoyl-L-alanine -> Phosphate + H+ + ADP + UDP-N-acetylmuramoyl-L-alanyl-D-glutamate  (cytosol)
   Genes: NZ_CP036532_1_2748470_2747157

3. UDP-N-acetylmuramoyl-L-alanyl-D-glutamate:L-lysine gamma-ligase (ADP-forming) (rxn02009_c0), EC 6.3.2.7
   ATP + L-Lysine + UDP-N-acetylmuramoyl-L-alanyl-D-glutamate -> Phosphate + H+ + ADP + UDP-N-acetylmuramoyl-L-alanyl-D-glutamyl-L-lysine  (cytosol)

4. UDP-N-acetylmuramoyl-L-alanyl-D-glutamyl-L-lysine:alanyl-D-alanine ligase (ADP-forming) (rxn03140_c0), EC 6.3.2.10
   ATP + Ala-Ala + UDP-N-acetylmuramoyl-L-alanyl-D-glutamyl-L-lysine -> Phosphate + H+ + ADP + UDP-N-acetylmuramoyl-L-alanyl-D-glutamyl-L-lysyl-D-alanyl-D-alanine  (cytosol)
   Genes: NZ_CP036532_1_2750992_2749607

5. Phosphoenolpyruvate:UDP-N-acetyl-D-glucosamine 1-carboxyvinyl-transferase (rxn00461_c0), EC 2.5.1.7
   Phosphoenolpyruvate + UDP-N-acetylglucosamine -> Phosphate + UDP-N-acetylglucosamine enolpyruvate  (cytosol)
   Genes: NZ_CP036532_1_2764352_2763069 or NZ_CP036532_1_854394_853138

6. UDP-N-acetylmuramate:NADP+ oxidoreductase (rxn02284_c0), EC 1.3.1.98, 1.1.1.158
   H+ + NADH + UDP-N-acetylglucosamine enolpyruvate -> NAD + UDP-MurNAc  (cytosol)
   Genes: NZ_CP036532_1_2742751_2741831

7. UDP-N-acetylmuramate:L-alanine ligase (ADP-forming) (rxn02286_c0), EC 6.3.2.8
   ATP + L-Alanine + UDP-MurNAc -> Phosphate + H+ + ADP + UDP-N-acetylmuramoyl-L-alanine  (cytosol)
   Genes: NZ_CP036532_1_2744172_2742781

8. UDP-N-acetylmuramate:NADP+ oxidoreductase (rxn02285_c0), EC 1.3.1.98, 1.1.1.158
   H+ + NADPH + UDP-N-acetylglucosamine enolpyruvate -> NADP + UDP-MurNAc  (cytosol)
   Genes: NZ_CP036532_1_2742751_2741831

9. D-AlanineD-Alanine ligase (ADP-forming) (rxn00851_c0), EC 6.3.2.4
   ATP + 2 D-Alanine -> Phosphate + H+ + ADP + Ala-Ala  (cytosol)
   Genes: NZ_CP036532_1_2731319_2730402

10. UDP-N-acetylmuramoyl-L-alanyl-D-glutamyl-meso-2,6-diaminoheptanedioate:D-alanyl-D-alanine ligase(ADP-forming) (rxn03164_c0), EC 6.3.2.10
   ATP + Ala-Ala + UDP-N-acetylmuramoyl-L-alanyl-D-gamma-glutamyl-meso-2-6-diaminopimelate -> Phosphate + H+ + ADP + UDP-N-acetylmuramoyl-L-alanyl-D-glutamyl-6-carboxy-L-lysyl-D-alanyl- D-alanine  (cytosol)
   Genes: NZ_CP036532_1_2750992_2749607

Genes: NZ_CP036532_1_2764352_2763069, NZ_CP036532_1_854394_853138, NZ_CP036532_1_2731319_2730402, NZ_CP036532_1_2748470_2747157, NZ_CP036532_1_2742751_2741831, NZ_CP036532_1_2744172_2742781, NZ_CP036532_1_2750992_2749607